One subsystem of EMBL GEMs Moraxella osloensis CCUG 350, a genome-scale metabolic model of Moraxella osloensis CCUG 350: 3 reactions and 2 genes.
The model file names no subsystems; reactions are grouped by the subsystem or pathway that their identifiers have in BiGG, VMH, KEGG or MetaCyc, so a group may be only a fragment of its pathway.

reaction | equation | compartment | EC | gene rule | PMID
Decaprenyl synthase | Farnesyl diphosphate + 7 Isopentenyl diphosphate → 7 Diphosphate + All trans Decaprenyl diphosphate | cytosol | 2.5.1.91 | uppS | -
Undecaprenyl-diphosphate synthase | Isopentenyl diphosphate + All trans Decaprenyl diphosphate → Diphosphate + Undecaprenyl diphosphate | cytosol | - | uppS | -
2C-methyl-D-erythritol 2,4 cyclodiphosphate dehydratase | 2-C-methyl-D-erythritol 2,4-cyclodiphosphate + H+ → 1-hydroxy-2-methyl-2-(E)-butenyl 4-diphosphate + H2O | cytosol | - | ispG | -

Genes: uppS, ispG

Subsystem: Polyprenyl Metabolism